Organism: Variovorax guangxiensis. Proteins placed by automatic annotation (unreviewed entries).

Member: UDP-glucose 4-epimerase (EC 5.1.3.2). Genes: GGD71_002484 (A0A3S0Z768), galE (EAH82_08320, A0A502DTI2), GGD71_000092 (A0A840FGQ6)
  UDP-alpha-D-glucose = UDP-alpha-D-galactose [RHEA:22168]

Pathway: galactose metabolism (carbohydrate metabolism) in Variovorax guangxiensis.
